L-lysine degradation via saccharopine pathway in Paraburkholderia sediminicola

Class: Amino-acid degradation. Proteins placed by automatic annotation (unreviewed entries).

Sub-pathway: glutaryl-CoA from L-lysine
Step 6 of 6: dihydrolipoyllysine-residue succinyltransferase (EC 2.3.1.61). Genes: sucB (LMG24238_05729, A0A6J5CDH7)
  N(6)-[(R)-dihydrolipoyl]-L-lysyl-[protein] + succinyl-CoA = N(6)-[(R)-S(8)-succinyldihydrolipoyl]-L-lysyl-[protein] + CoA [RHEA:15213]
